Non-homologous end-joining - Bison bison bison (American bison)
KEGG pathway bbis03450
Organism: Bison bison bison (American bison) (Eukaryotes > Animals > Mammals > Artiodactyla)
Projected from a reference pathway through KEGG orthologs, so not all of it need apply to this organism.
Class: Genetic Information Processing > Replication and repair

[Genes]
DNTT (104983546): DNA nucleotidylexotransferase isoform X1 [K00977; EC 2.7.7.31]
POLL (105002693): DNA polymerase lambda isoform X1 [K03512; EC 2.7.7.7, 4.2.99.-]
POLM (104980383): DNA-directed DNA/RNA polymerase mu isoform X1 [K03513; EC 2.7.7.7]
FEN1 (104998708): flap endonuclease 1 [K04799; EC 3.1.-.-]
PRKDC (104987853): DNA-dependent protein kinase catalytic subunit [K06642; EC 2.7.11.1]
LIG4 (104982145): DNA ligase 4 [K10777; EC 6.5.1.1]
MRE11 (104999586): double-strand break repair protein MRE11A isoform X1 [K10865]
RAD50 (104979871): DNA repair protein RAD50 [K10866; EC 3.6.-.-]
XRCC6 (104981019): X-ray repair cross-complementing protein 6 isoform X1 [K10884]
XRCC5 (105003746): X-ray repair cross-complementing protein 5 [K10885]
XRCC4 (105005400): DNA repair protein XRCC4 isoform X1 [K10886]
DCLRE1C (105003031): protein artemis isoform X1 [K10887; EC 3.1.-.-]
NHEJ1 (105003782): non-homologous end-joining factor 1 [K10980]
